# Protein modification > glycosylation > N-linked glycosylation > dolichol-phosphate-linked oligosaccharide precursor assembly > alpha-1,6 mannosyltransferase (ALG12)

Organism: Davidia involucrata
Source: MapMan bin assignment (PLAZA 5.0)

Genes assigned to this bin (1):
- Dinv44047

Identifier: 18.1.1.4.6
Parent bin: Protein modification > glycosylation > N-linked glycosylation > dolichol-phosphate-linked oligosaccharide precursor assembly
